Citric Acid Cycle in Leeia oryzae DSM 17879
Subsystem of EMBL GEMs Leeia oryzae DSM 17879, a genome-scale metabolic model of Leeia oryzae DSM 17879. It holds 10 reactions and 12 genes.
The model file names no subsystems; reactions are grouped by the subsystem or pathway that their identifiers have in BiGG, VMH, KEGG or MetaCyc, so a group may be only a fragment of its pathway.

1. Oxoglutarate dehydrogenase (dihydrolipoamide S-succinyltransferase) (AKGDb), EC 2.3.1.61
   Coenzyme A + S Succinyldihydrolipoamide → Succinyl-CoA + Dihydrolipoamide  (cytosol)
   Genes: WP_018150274.1

2. Succinyl-CoA synthetase (ADP-forming) (SUCOAS), EC 6.2.1.5
   ATP + Coenzyme A + Succinate ⇌ ADP + Phosphate + Succinyl-CoA  (cytosol)
   Genes: WP_018150276.1 and WP_018150277.1

3. Fumarase (FUM), EC 4.2.1.2
   Fumarate + H2O ⇌ L-Malate  (cytosol)
   Genes: WP_018150978.1 or WP_026182369.1

4. Malate dehydrogenase (MDH), EC 1.1.1.37
   L-Malate + Nicotinamide adenine dinucleotide ⇌ H+ + Nicotinamide adenine dinucleotide - reduced + Oxaloacetate  (cytosol)
   Genes: WP_018150265.1

5. Citrate synthase (CS), EC 2.3.3.3
   Acetyl-CoA + H2O + Oxaloacetate → Citrate + Coenzyme A + H+  (cytosol)
   Genes: WP_018150272.1

6. Aconitase (ACONT), EC 4.2.1.3
   Citrate ⇌ Isocitrate  (cytosol)
   Genes: WP_018151002.1

7. Aconitase (half-reaction B, Isocitrate hydro-lyase) (ACONTb), EC 4.2.1.3
   Cis-Aconitate + H2O ⇌ Isocitrate  (cytosol)
   Genes: WP_018151002.1

8. Isocitrate dehydrogenase (NADP) (ICDHyr), EC 1.1.1.42
   Isocitrate + Nicotinamide adenine dinucleotide phosphate ⇌ 2-Oxoglutarate + CO2 + Nicotinamide adenine dinucleotide phosphate - reduced  (cytosol)
   Genes: WP_018150437.1

9. 2-Oxogluterate dehydrogenase (AKGDH), EC 2.3.1.61
   2-Oxoglutarate + Coenzyme A + Nicotinamide adenine dinucleotide → CO2 + Nicotinamide adenine dinucleotide - reduced + Succinyl-CoA  (cytosol)
   Genes: (WP_018149962.1 and WP_018150274.1 and WP_026182349.1) or (WP_018150274.1 and WP_018150275.1 and WP_026182349.1)

10. Aconitase (half-reaction A, Citrate hydro-lyase) (ACONTa), EC 4.2.1.3
   Citrate ⇌ Cis-Aconitate + H2O  (cytosol)
   Genes: WP_018151002.1